Complex: Predicted complex NME1-NME4
Organism: Homo sapiens
Complex Portal accession: CPX-10883

Components:
- NME4 (Nucleoside diphosphate kinase D, mitochondrial, UniProt O00746)
- NME1 (Nucleoside diphosphate kinase A, UniProt P15531)

hu.MAP: huMAP3_02398.1
Evidence: machine learning method evidence used in automatic assertion (ECO:0008004)